Coenzyme A biosynthesis in Jiangella aurantiaca

Class: Cofactor biosynthesis. Proteins placed by automatic annotation (unreviewed entries).

Sub-pathway: CoA from (R)-pantothenate
Step 1 of 5: pantothenate kinase (EC 2.7.1.33). Genes: coaA (E1262_04380, A0A4R5AK41), coaX (E1262_26335, A0A4V2YR82)
  (R)-pantothenate + ATP = (R)-4'-phosphopantothenate + ADP + H(+) [RHEA:16373]
Step 3 of 5: phosphopantothenoylcysteine decarboxylase (EC 4.1.1.36); phosphopantothenate--cysteine ligase (CTP) (EC 6.3.2.5). Genes: coaBC (E1262_06775, A0A4R5AHY3)
  N-[(R)-4-phosphopantothenoyl]-L-cysteine + H(+) = (R)-4'-phosphopantetheine + CO2 [RHEA:16793]
  (R)-4'-phosphopantothenate + L-cysteine + CTP = N-[(R)-4-phosphopantothenoyl]-L-cysteine + CMP + diphosphate + H(+) [RHEA:19397]
Step 4 of 5: pantetheine-phosphate adenylyltransferase (EC 2.7.7.3). Genes: coaD (E1262_29055, A0A4R4ZY46)
  (R)-4'-phosphopantetheine + ATP + H(+) = 3'-dephospho-CoA + diphosphate [RHEA:19801]
Step 5 of 5: dephospho-CoA kinase (EC 2.7.1.24). Genes: coaE (E1262_06110, A0A4R5AJU4)
  3'-dephospho-CoA + ATP = ADP + CoA + H(+) [RHEA:18245]
